TCA cycle in Thioclava nitratireducens 25B10 4

Genome GCF_001940525.2 (Alphaproteobacteria); 12 of 16 orthologous groups present.

- GltA, Citrate synthase (COG0372; EC 2.3.3.16): BMG03_RS14270 (WP_075775661.1, 431 aa)
  oxaloacetate + acetyl-CoA + H2O = citrate + CoA + H(+)
- AcnA, Aconitase A (COG1048; EC 4.2.1.3): BMG03_RS12225 (WP_075775052.1, 916 aa)
  citrate = D-threo-isocitrate
- Icd, Isocitrate dehydrogenase (COG0538; EC 1.1.1.42): BMG03_RS11105 (WP_075774861.1, 404 aa)
  D-threo-isocitrate + NADP(+) = 2-oxoglutarate + CO2 + NADPH
- IcdM, Isocitrate dehydrogenase (COG2838; EC 1.1.1.42): BMG03_RS11100 (WP_075774860.1, 734 aa)
  D-threo-isocitrate + NADP(+) = 2-oxoglutarate + CO2 + NADPH
- LeuB, Isocitrate dehydrogenase (COG0473; EC 1.1.1.42): BMG03_RS01840 (WP_075776753.1, 367 aa), BMG03_RS05495 (WP_075776410.1, 362 aa)
  D-threo-isocitrate + NADP(+) = 2-oxoglutarate + CO2 + NADPH
- SucA, 2-oxoglutarate dehydrogenase complex, dehydrogenase (E1) component (COG0567; EC 1.2.4.2): BMG03_RS06600 (WP_075776194.1, 984 aa)
  N(6)-[(R)-lipoyl]-L-lysyl-[protein] + 2-oxoglutarate + H(+) = N(6)-[(R)-S(8)-succinyldihydrolipoyl]-L-lysyl-[protein] + CO2
- SucD, Succinyl-CoA synthetase, alpha subunit (COG0074; EC 6.2.1.5): BMG03_RS06605 (WP_075776193.1, 295 aa)
  succinate + ATP + CoA = succinyl-CoA + ADP + phosphate
- SucC, Succinyl-CoA synthetase, beta subunit (COG0045; EC 6.2.1.5): BMG03_RS06610 (WP_075776192.1, 397 aa)
  succinate + ATP + CoA = succinyl-CoA + ADP + phosphate
- SdhA, Succinate dehydrogenase, flavoprotein subunit (COG1053; EC 1.3.5.1): BMG03_RS06670 (WP_075776183.1, 601 aa), BMG03_RS15355 (WP_075774272.1, 464 aa), BMG03_RS15530 (WP_075774242.1, 696 aa)
  a quinone + succinate = fumarate + a quinol
- SdhB/FrdB, Succinate dehydrogenase, Fe-S protein subunit (COG0479; EC 1.3.5.1): BMG03_RS06680 (WP_075776181.1, 258 aa)
  a quinone + succinate = fumarate + a quinol
- FumC, Fumarase hydratase, class II (COG0114; EC 4.2.1.2): BMG03_RS10215 (WP_075776620.1, 464 aa)
  (S)-malate = fumarate + H2O
- Mdh, Malate dehydrogenase (COG0039; EC 1.1.1.37): BMG03_RS03930 (WP_075775960.1, 327 aa), BMG03_RS06625 (WP_075776189.1, 320 aa)
  (S)-malate + NAD(+) = oxaloacetate + NADH + H(+)
Not found in this genome: AcnB (COG1049), TtdA (COG1951), FumA (COG1838), AllD (COG2055)
